KDO(2)-lipid A biosynthesis in Candidatus Photodesmus blepharonis

Class: Glycolipid biosynthesis. Proteins placed by automatic annotation (unreviewed entries).

Sub-pathway: KDO(2)-lipid A from CMP-3-deoxy-D-manno-octulosonate and lipid IV(A)
Step 3 of 4: Kdo2-lipid IVA acyltransferase (EC 2.3.1.241). Genes: htrB (CF67_25032, A0A084CNA3)
  an alpha-Kdo-(2->4)-alpha-Kdo-(2->6)-lipid IVA + a fatty acyl-[ACP] = an alpha-Kdo-(2->4)-alpha-Kdo-(2->6)-(acyl)-lipid IVA + holo-[ACP] [RHEA:69396]
Step 4 of 4: acyl-Kdo2-lipid IVA acyltransferase (EC 2.3.1.243). Genes: msbB (CF67_25030, A0A084CNC8)
  an alpha-Kdo-(2->4)-alpha-Kdo-(2->6)-(acyl)-lipid IVA + a fatty acyl-[ACP] = an alpha-Kdo-(2->4)-alpha-Kdo-(2->6)-lipid A + holo-[ACP] [RHEA:69400]

Not placed at a step:
Other members. Genes: acpP (CF67_04229, A0A084CN25)
